Phenylacetate degradation in Desulfuromonas soudanensis

Class: Aromatic compound metabolism. Proteins placed by automatic annotation (unreviewed entries).

Member: phenylacetate--CoA ligase (EC 6.2.1.30). Genes: DSOUD_1892 (A0A0M3QFU2), DSOUD_1894 (A0A0M4D0Y7)
  2-phenylacetate + ATP + CoA = phenylacetyl-CoA + AMP + diphosphate [RHEA:20956]
